FMN biosynthesis in Candidatus Pantoea edessiphila

Class: Cofactor biosynthesis. Proteins placed by automatic annotation (unreviewed entries).

Sub-pathway: FMN from riboflavin (ATP route)
Step 1 of 1: riboflavin kinase (EC 2.7.1.26); FAD synthase (EC 2.7.7.2). Genes: CRV10_01910 (A0A2P5SW90)
  riboflavin + ATP = FMN + ADP + H(+) [RHEA:14357]
  FMN + ATP + H(+) = FAD + diphosphate [RHEA:17237]
